Organism: Zoysia japonica ssp. nagirizaki
Source: MapMan bin assignment (PLAZA 5.0)

Genes assigned to this bin (3):
- Zjn_sc00007.1.g03730.1.am.mkhc
- Zjn_sc00022.1.g00060.1.sm.mkhc
- Zjn_sc00206.1.g00100.1.am.mk

MapMan bin: RNA processing > messenger ribonucleoparticle (mRNP) export > TREX/THO mRNP trafficking complex > THO subcomplex > component THOC5
Identifier: 16.10.1.1.4
Parent bin: RNA processing > messenger ribonucleoparticle (mRNP) export > TREX/THO mRNP trafficking complex > THO subcomplex
